# Ribosome biogenesis in eukaryotes - Methanococcus aeolicus
KEGG pathway mae03008
Organism: Methanococcus aeolicus (Prokaryotes > Archaea > Methanobacteriota > Methanococcus)
Projected from a reference pathway through KEGG orthologs, so not all of it need apply to this organism.
Only part of this genome's gene assignments is listed here.
Class: Genetic Information Processing > Translation

Ribosomes are the cellular factories responsible for making proteins. In eukaryotes, ribosome biogenesis involves the production and correct assembly of four rRNAs and about 80 ribosomal proteins. It requires hundreds of factors not present in the mature particle. In the absence of these proteins, ribosome biogenesis is stalled and cell growth is terminated even under optimal growth conditions. The primary pre-rRNA transcript is assembled into the 90S pre-ribosome, which contains both 40S and 60S assembly factors. Within this complex, the pre-rRNA is cleaved. pre-60S ribosomes are subjected to several sequential processing steps in the nucleoplasm involving numerous assembly intermediates before it is exported to the cytoplasm and matured into the 60S ribosomal subunit. The pre-40S ribosome is matured to the small ribosomal subunit in the cytoplasm by cleavage.

Genes
- Maeo_0125: translation initiation factor 6 [K03264]
- Maeo_0913: Ribonuclease P-related [K03537; EC 3.1.26.5]
- Maeo_1392: Ribonuclease P, Rpp29 [K03538; EC 3.1.26.5]
- Maeo_1310: Ribonuclease P [K03539; EC 3.1.26.5]
- Maeo_0801: nucleolar GTP-binding protein [K06943]
- Maeo_0594: Non-specific serine/threonine protein kinase [K07178; EC 2.7.11.1]
- Maeo_1162: protein of unknown function RIO1 [K07179; EC 2.7.11.1]
- Maeo_1502: 60S ribosomal export protein NMD3 [K07562]
- Maeo_0704: H/ACA ribonucleoprotein complex subunit 3 [K11130]
- Maeo_0177: U3 small nucleolar ribonucleoprotein protein IMP4 [K14561]
- Maeo_0760: nucleolar protein 56 [K14564]
- Maeo_0180: ribosome maturation protein SDO1 [K14574]
- Maeo_0493: conserved hypothetical protein [K18532; EC 2.7.4.3]
